# RNA processing > pre-mRNA splicing > spliceosome-associated non-snRNP factor activities > splicing factor (SCL28/30/33)

Organism: Fragaria vesca
Source: MapMan bin assignment (PLAZA 5.0)

Genes assigned to this bin (3):
- FvH4_3g45331
- FvH4_4g16920
- FvH4_6g21490

Identifier: 16.2.6.2
Parent bin: RNA processing > pre-mRNA splicing > spliceosome-associated non-snRNP factor activities
